Path2Models BMID000000142146: Tryptophan metabolism
Organism: Thiomonas sp. (strain 3As)
14 reactions and 14 genes.
The model assigns no subsystems; reactions are grouped by the KEGG pathway of their KEGG reaction, so a group may be only a fragment of its pathway. Arrows are two-way because the pipeline did not curate directions.

- H2O + crotonoyl-CoA(4-) <-> (S)-3-hydroxybutanoyl-CoA(4-) in the intracellular. (S)-3-Hydroxybutanoyl-CoA hydro-lyase (EC 4.2.1.-, 4.2.1.116, 4.2.1.17, 4.2.1.55), encoded by THI_RS01575 [THI_0338] or THI_RS02175 [THI_0463].
- H(+) + NADH(2-) + acetoacetyl-CoA(4-) <-> (S)-3-hydroxybutanoyl-CoA(4-) + NAD(+) in the intracellular. (S)-3-Hydroxybutanoyl-CoA:NAD+ oxidoreductase (EC 1.1.1.157, 1.1.1.211, 1.1.1.35), encoded by THI_RS13850 [THI_3003] or THI_RS02180 [THI_0464] or THI_RS16410 [THI_3559].
- CoA + 2-oxoadipate(2-) + NAD(+) <-> NADH(2-) + CO(2) + glutaryl-CoA(5-) in the intracellular. 2-oxoadipate dehydrogenase complex (EC 1.2.1.52, 1.2.4.2, 1.8.1.4, 2.3.1.61), encoded by THI_RS07630 [THI_1671].
- CO(2) + crotonoyl-CoA(4-) + a reduced electron-transfer flavoprotein <-> Electron-transferring flavoprotein + glutaryl-CoA(5-) in the intracellular. Glutaryl-CoA:(acceptor) 2,3-oxidoreductase (decarboxylating) (EC 1.3.8.6, 1.3.99.7), encoded by THI_RS01340 [THI_0289].
- CoA + acetoacetyl-CoA(4-) <-> 2 acetyl-CoA(4-) in the intracellular. Acetyl-CoA:acetyl-CoA C-acetyltransferase (EC 2.3.1.16, 2.3.1.9), encoded by THI_RS07485 [THI_1641] or THI_RS15105 [THI_3278].
- H2O + L-kynurenine zwitterion <-> H(+) + anthranilate + L-alanine zwitterion in the intracellular. L-Kynurenine hydrolase (EC 3.7.1.3), encoded by kynU [THI_1258].
- H(+) + N-formylanthranilate + L-alanine zwitterion <-> N-formyl-L-kynurenine zwitterion + H2O in the intracellular. Formylkynurenine hydrolase (EC 3.7.1.3), encoded by kynU [THI_1258].
- H(+) + L-kynurenine zwitterion + formate <-> N-formyl-L-kynurenine zwitterion + H2O in the intracellular. N-Formyl-L-kynurenine amidohydrolase (EC 3.5.1.9), encoded by kynB [THI_1259].
- dioxygen + L-tryptophan zwitterion <-> N-formyl-L-kynurenine zwitterion in the intracellular. L-tryptophan:oxygen 2,3-oxidoreductase (decyclizing) (EC 1.13.11.11, 1.13.11.52), encoded by kynA [THI_1257].
- H2O + 3-hydroxy-L-kynurenine zwitterion <-> H(+) + L-alanine zwitterion + 3-hydroxyanthranilate in the intracellular. 3-Hydroxy-L-kynurenine hydrolase (EC 3.7.1.3), encoded by kynU [THI_1258].
- 2 H(+) + 2 hydrogen peroxide + 2 superoxide + Cinnavalininate <-> 2 3-hydroxyanthranilate + 4 dioxygen in the intracellular. R02670 (EC 1.11.1.21, 1.11.1.6), encoded by katG [THI_0295].
- H2O + N-formylanthranilate <-> H(+) + anthranilate + formate in the intracellular. N-Formylanthranilate amidohydrolase (EC 3.5.1.9), encoded by kynB [THI_1259].
- H2O + 5-hydroxy-N-formylkynurenine <-> H(+) + 5-hydroxy-L-kynurenine + formate in the intracellular. Aryl-formylamine amidohydrolase (EC 3.5.1.9), encoded by kynB [THI_1259].
- H2O + indole-3-acetamide <-> NH4(+) + indole-3-acetate in the intracellular. Indole-3-acetamide amidohydrolase (EC 3.5.1.4), encoded by THI_RS16080 [THI_3487].